A KEGG organism pathway
Organism: Phaeodactylum tricornutum (Eukaryotes > Protists > Stramenopiles > Diatoms)
Derived from the reference map by orthology, which does not show that the pathway is active here.

Reactions
  L-Methionine => S-Adenosyl-L-methionine. Orthophosphate + Diphosphate + S-Adenosyl-L-methionine <=> ATP + L-Methionine + H2O (R00177, EC 2.5.1.6). Catalysed by S-adenosylmethionine synthetase: PHATRDRAFT_bd913.
  cis-beta-D-Glucosyl-2-hydroxycinnamate => cis-2-Hydroxycinnamate. cis-beta-D-Glucosyl-2-hydroxycinnamate + H2O <=> cis-2-Hydroxycinnamate + D-Glucose (R04998, EC 3.2.1.21). Catalysed by beta-glucosidase: PHATRDRAFT_50351; beta-glucosidase: PHATRDRAFT_26742.

Name of this pathway: Biosynthesis of various plant secondary metabolites - Phaeodactylum tricornutum
KEGG pathway pti00999
Class: Metabolism > Biosynthesis of other secondary metabolites
